A KEGG organism pathway
Organism: Pseudanabaena sp. ABRG5-3 (Prokaryotes > Bacteria > Cyanobacteriota > Pseudanabaena)
Projected from a reference pathway through KEGG orthologs, so not all of it need apply to this organism.

## Reaction sequence 1 (genes listed for only part of it)
1) Chorismate <=> Isochorismate (R01717, EC 5.4.4.2). Catalysed by menaquinone-specific isochorismate synthase: ABRG53_4259.
2) Isochorismate => 2-Succinyl-5-enolpyruvyl-6-hydroxy-3-cyclohexene-1-carboxylate. Isochorismate + 2-Oxoglutarate <=> 2-Succinyl-5-enolpyruvyl-6-hydroxy-3-cyclohexene-1-carboxylate + CO2 (R08165, EC 2.2.1.9). Catalysed by 2-succinyl-5-enolpyruvyl-6-hydroxy-3-cyclohexene-1-carboxylate synthase: menD (ABRG53_0919).
3) 2-Succinyl-5-enolpyruvyl-6-hydroxy-3-cyclohexene-1-carboxylate => (1R,6R)-6-Hydroxy-2-succinylcyclohexa-2,4-diene-1-carboxylate. 2-Succinyl-5-enolpyruvyl-6-hydroxy-3-cyclohexene-1-carboxylate <=> (1R,6R)-6-Hydroxy-2-succinylcyclohexa-2,4-diene-1-carboxylate + Pyruvate (R08166, EC 4.2.99.20). Catalysed by 2-succinyl-6-hydroxy-2,4-cyclohexadiene-1-carboxylate synthase: ABRG53_3325.
4) (1R,6R)-6-Hydroxy-2-succinylcyclohexa-2,4-diene-1-carboxylate => 2-Succinylbenzoate. Reaction R04031. No gene is listed for this step.
5) 2-Succinylbenzoate => 2-Succinylbenzoyl-CoA. ATP + 2-Succinylbenzoate + CoA <=> AMP + Diphosphate + 2-Succinylbenzoyl-CoA (R04030, EC 6.2.1.26). Catalysed by o-succinylbenzoate---CoA ligase: ABRG53_3842.
6) 2-Succinylbenzoyl-CoA <=> 1,4-Dihydroxy-2-naphthoyl-CoA. 2-Succinylbenzoyl-CoA <=> 1,4-Dihydroxy-2-naphthoyl-CoA + H2O (R07263, EC 4.1.3.36). Catalysed by naphthoate synthase: menB (ABRG53_1088).
7) 1,4-Dihydroxy-2-naphthoyl-CoA => 1,4-Dihydroxy-2-naphthoate. 1,4-Dihydroxy-2-naphthoyl-CoA + H2O <=> 1,4-Dihydroxy-2-naphthoate + CoA (R07262, EC 3.1.2.28). Catalysed by 1,4-dihydroxy-2-naphthoyl-CoA hydrolase: ABRG53_0985.
8) 1,4-Dihydroxy-2-naphthoate => 2-Carboxy-1,4-naphthoquinone. Reaction R12254. No gene is listed for this step.
9) 2-Carboxy-1,4-naphthoquinone + Phytyl diphosphate => 2-Phytyl-1,4-naphthoquinone. Phytyl diphosphate + 2-Carboxy-1,4-naphthoquinone <=> 2-Phytyl-1,4-naphthoquinone + Diphosphate + CO2 (R12255, EC 2.5.1.130). Catalysed by 2-carboxy-1,4-naphthoquinone phytyltransferase: menA (ABRG53_3629).
10) 2-Phytyl-1,4-naphthoquinone => Demethylphylloquinol. 2-Phytyl-1,4-naphthoquinone + NADPH + H+ <=> Demethylphylloquinol + NADP+ (R11061, EC 1.6.5.12). Catalysed by demethylphylloquinone reductase: ABRG53_2102.
11) Demethylphylloquinol => Phylloquinol. Demethylphylloquinol + S-Adenosyl-L-methionine <=> Phylloquinol + S-Adenosyl-L-homocysteine (R04994, EC 2.1.1.329). Catalysed by demethylphylloquinol methyltransferase: ubiE (ABRG53_2868).

## Further reactions
4-Hydroxybenzoate + all-trans-Polyprenyl diphosphate => 4-Hydroxy-3-polyprenylbenzoate. all-trans-Polyprenyl diphosphate + 4-Hydroxybenzoate <=> 4-Hydroxy-3-polyprenylbenzoate + Diphosphate (R05000, EC 2.5.1.39). Catalysed by 4-hydroxybenzoate polyprenyltransferase: ubiA (ABRG53_2618).
Chorismate <=> 4-Hydroxybenzoate. 4-Hydroxybenzoate + Pyruvate <=> Chorismate (R01302, EC 4.1.3.40). Catalysed by chorismate lyase: ycf21 (ABRG53_2666).
4-Hydroxy-3-polyprenylbenzoate => 2-Polyprenylphenol. 2-Polyprenylphenol + CO2 <=> 4-Hydroxy-3-polyprenylbenzoate (R04985, EC 4.1.1.98). Catalysed by 4-hydroxy-3-polyprenylbenzoate decarboxylase: ubiD (ABRG53_0826); flavin prenyltransferase: ubiX (ABRG53_3019).
2-Polyprenyl-6-methoxyphenol => 2-Methoxy-6-all-trans-polyprenyl-1,4-benzoquinol. 2-Polyprenyl-6-methoxyphenol + Oxygen <=> 2-Methoxy-6-all-trans-polyprenyl-1,4-benzoquinol + H2O (R12658, EC 1.14.13.-). Catalysed by 2-octaprenyl-6-methoxyphenol hydroxylase: ubiH (ABRG53_0012).
2-Polyprenyl-6-methoxyphenol + Oxygen <=> 2-Polyprenyl-6-methoxy-1,4-benzoquinone + H2O (R08773, EC 1.14.13.-). Catalysed by 2-octaprenyl-6-methoxyphenol hydroxylase: ubiH.

The pathway described above: Ubiquinone and other terpenoid-quinone biosynthesis - Pseudanabaena sp. ABRG5-3
KEGG pathway pser00130
Class: Metabolism > Metabolism of cofactors and vitamins
